Organism: Allium sativum
Source: MapMan bin assignment (PLAZA 5.0)

Genes assigned to this bin (14):
Asa7G02737, Asa0G02190, Asa7G02739, Asa7G02733, Asa0G05342, Asa7G02734, Asa4G02178, Asa8G02250, Asa7G02731, Asa2G03300, Asa7G02732, Asa7G02740, Asa7G02741, Asa2G04899

MapMan bin: Cell wall organisation > cell wall proteins > hydroxyproline-rich glycoprotein activities > arabinogalactan-protein activities > classical arabinogalactan protein
Identifier: 21.4.1.1.1
Parent bin: Cell wall organisation > cell wall proteins > hydroxyproline-rich glycoprotein activities > arabinogalactan-protein activities
